Pathway: Fatty acid degradation - Cellulosimicrobium protaetiae
KEGG pathway cprt00071
Organism: Cellulosimicrobium protaetiae (Prokaryotes > Bacteria > Actinomycetota > Cellulosimicrobium)
The steps and any description are KEGG's general ones. This genome's genes are matched to them by orthology.
Class: Metabolism > Lipid metabolism

[beta-Oxidation (module M00087, partly present)]
Step 1: Palmitoyl-CoA => trans-Hexadec-2-enoyl-CoA. Palmitoyl-CoA + FAD <=> trans-Hexadec-2-enoyl-CoA + FADH2 (R01279, EC 1.3.3.6). Catalysed by acyl-CoA oxidase: FIC82_018865.
Step 2: trans-Hexadec-2-enoyl-CoA <=> (S)-3-Hydroxyhexadecanoyl-CoA. Reaction R04738. No gene is listed for this step.
Step 3: (S)-3-Hydroxyhexadecanoyl-CoA <=> 3-Oxopalmitoyl-CoA. Reaction R04737. No gene is listed for this step.
Step 4: 3-Oxopalmitoyl-CoA <=> Tetradecanoyl-CoA + Acetyl-CoA. Tetradecanoyl-CoA + Acetyl-CoA <=> CoA + 3-Oxopalmitoyl-CoA (R03991, EC 2.3.1.16). Catalysed by acetyl-CoA acyltransferase: FIC82_012700.
Step 5: Tetradecanoyl-CoA => trans-Tetradec-2-enoyl-CoA. Tetradecanoyl-CoA + FAD <=> trans-Tetradec-2-enoyl-CoA + FADH2 (R03990, EC 1.3.3.6). Catalysed by acyl-CoA oxidase: FIC82_018865.
Step 6: trans-Tetradec-2-enoyl-CoA <=> (S)-3-Hydroxytetradecanoyl-CoA. Reaction R04740. No gene is listed for this step.
Step 7: (S)-3-Hydroxytetradecanoyl-CoA <=> 3-Oxotetradecanoyl-CoA. Reaction R04739. No gene is listed for this step.
Step 8: 3-Oxotetradecanoyl-CoA <=> Lauroyl-CoA + Acetyl-CoA. Lauroyl-CoA + Acetyl-CoA <=> CoA + 3-Oxotetradecanoyl-CoA (R03858, EC 2.3.1.16). Catalysed by acetyl-CoA acyltransferase: FIC82_012700.
Step 9: Lauroyl-CoA => 2-trans-Dodecenoyl-CoA. Lauroyl-CoA + FAD <=> 2-trans-Dodecenoyl-CoA + FADH2 (R03857, EC 1.3.3.6). Catalysed by acyl-CoA oxidase: FIC82_018865.
Step 10: 2-trans-Dodecenoyl-CoA <=> (S)-3-Hydroxydodecanoyl-CoA. Reaction R04170. No gene is listed for this step.
Step 11: (S)-3-Hydroxydodecanoyl-CoA <=> 3-Oxododecanoyl-CoA. Reaction R04741. No gene is listed for this step.
Step 12: 3-Oxododecanoyl-CoA <=> Decanoyl-CoA + Acetyl-CoA. Decanoyl-CoA + Acetyl-CoA <=> CoA + 3-Oxododecanoyl-CoA (R04742, EC 2.3.1.16). Catalysed by acetyl-CoA acyltransferase: FIC82_012700.
Step 13: Decanoyl-CoA => trans-Dec-2-enoyl-CoA. Decanoyl-CoA + FAD <=> trans-Dec-2-enoyl-CoA + FADH2 (R04754, EC 1.3.3.6). Catalysed by acyl-CoA oxidase: FIC82_018865.
Step 14: trans-Dec-2-enoyl-CoA <=> (S)-Hydroxydecanoyl-CoA. Reaction R04744. No gene is listed for this step.
Step 15: (S)-Hydroxydecanoyl-CoA <=> 3-Oxodecanoyl-CoA. Reaction R04743. No gene is listed for this step.
Step 16: 3-Oxodecanoyl-CoA <=> Octanoyl-CoA + Acetyl-CoA. Octanoyl-CoA + Acetyl-CoA <=> CoA + 3-Oxodecanoyl-CoA (R03778, EC 2.3.1.16). Catalysed by acetyl-CoA acyltransferase: FIC82_012700.
Step 17: Octanoyl-CoA => trans-Oct-2-enoyl-CoA. Octanoyl-CoA + FAD <=> trans-Oct-2-enoyl-CoA + FADH2 (R03777, EC 1.3.3.6). Catalysed by acyl-CoA oxidase: FIC82_018865.
Step 18: trans-Oct-2-enoyl-CoA <=> (S)-3-Hydroxyoctanoyl-CoA. Reaction R04746. No gene is listed for this step.
Step 19: (S)-3-Hydroxyoctanoyl-CoA <=> 3-Oxooctanoyl-CoA. Reaction R04745. No gene is listed for this step.
Step 20: 3-Oxooctanoyl-CoA <=> Hexanoyl-CoA + Acetyl-CoA. Hexanoyl-CoA + Acetyl-CoA <=> CoA + 3-Oxooctanoyl-CoA (R04747, EC 2.3.1.16). Catalysed by acetyl-CoA acyltransferase: FIC82_012700.
Step 21: Hexanoyl-CoA => trans-Hex-2-enoyl-CoA. Hexanoyl-CoA + FAD <=> trans-Hex-2-enoyl-CoA + FADH2 (R04751, EC 1.3.3.6). Catalysed by acyl-CoA oxidase: FIC82_018865.
Step 22: trans-Hex-2-enoyl-CoA <=> (S)-Hydroxyhexanoyl-CoA. Reaction R04749. No gene is listed for this step.
Step 23: (S)-Hydroxyhexanoyl-CoA <=> 3-Oxohexanoyl-CoA. Reaction R04748. No gene is listed for this step.
Step 24: 3-Oxohexanoyl-CoA <=> Butanoyl-CoA + Acetyl-CoA. Acetyl-CoA + Butanoyl-CoA <=> CoA + 3-Oxohexanoyl-CoA (R01177, EC 2.3.1.16, 2.3.1.9). Catalysed by acetyl-CoA C-acetyltransferase: FIC82_014450, FIC82_015430, FIC82_018875, FIC82_004985; acetyl-CoA acyltransferase: FIC82_012700.
Step 25: Butanoyl-CoA => Crotonoyl-CoA. Butanoyl-CoA + FAD <=> FADH2 + Crotonoyl-CoA (R01175, EC 1.3.3.6). Catalysed by acyl-CoA oxidase: FIC82_018865.
Step 26: Crotonoyl-CoA <=> (S)-3-Hydroxybutanoyl-CoA. Reaction R03026. No gene is listed for this step.
Step 27: (S)-3-Hydroxybutanoyl-CoA <=> Acetoacetyl-CoA. Reaction R01975. No gene is listed for this step.
Step 28: Acetoacetyl-CoA <=> Acetyl-CoA. 2 Acetyl-CoA <=> CoA + Acetoacetyl-CoA (R00238, EC 2.3.1.16, 2.3.1.9). Catalysed by acetyl-CoA C-acetyltransferase: FIC82_014450, FIC82_015430, FIC82_018875, FIC82_004985; acetyl-CoA acyltransferase: FIC82_012700.

[Further reactions]
- Hexadecanoic acid <=> Palmitoyl-CoA. ATP + Hexadecanoic acid + CoA <=> AMP + Palmitoyl-CoA + Diphosphate (R01280, EC 6.2.1.3). Catalysed by long-chain-fatty-acid---CoA ligase: FIC82_004225, FIC82_010490, FIC82_014165, FIC82_014445.
- Glutaryl-CoA => Crotonoyl-CoA. Glutaryl-CoA + FAD <=> FADH2 + Crotonoyl-CoA + CO2 (R02487, EC 1.3.8.6). Catalysed by glutaryl-CoA dehydrogenase: FIC82_004990.
- Primary alcohol <=> Aldehyde. Primary alcohol + NAD+ <=> Aldehyde + NADH + H+ (R00623, EC 1.1.1.1). Catalysed by acetaldehyde dehydrogenase / alcohol dehydrogenase: adhE (FIC82_008490); alcohol dehydrogenase, propanol-preferring: adhP (FIC82_013270).
- Aldehyde <=> Fatty acid. Aldehyde + NAD+ + H2O <=> Fatty acid + NADH + H+ (R00631, EC 1.2.1.3). Catalysed by aldehyde dehydrogenase (NAD+): FIC82_014995.
- Oxidized rubredoxin => Reduced rubredoxin. 2 Reduced rubredoxin + NAD+ + H+ <=> 2 Oxidized rubredoxin + NADH (R02000, EC 1.18.1.3). Catalysed by 3-phenylpropionate/trans-cinnamate dioxygenase ferredoxin reductase component: FIC82_005470, FIC82_016105.

[Modules complete in this genome]
- beta-Oxidation, acyl-CoA synthesis (M00086)
